Cell cycle organisation > DNA replication > maturation
Populus trichocarpa, MapMan bin assignment (PLAZA 5.0)

Identifier: 13.2.4
Parent bin: Cell cycle organisation > DNA replication
Child terms with annotated genes: Cell cycle organisation > DNA replication > maturation > ribonuclease H2 complex (6); Cell cycle organisation > DNA replication > maturation > flap structure-specific endonuclease (FEN1) (1); Cell cycle organisation > DNA replication > maturation > DNA ligase (LIG1) (1); Cell cycle organisation > DNA replication > maturation > auxiliary factor (JHS1/DNA2) (1)

Cell cycle organisation > DNA replication > maturation > ribonuclease H2 complex (6):
LOC18100813, LOC18103901, LOC7486905, Potri.006G280600, Potri.012G120220, Potri.015G119201

Cell cycle organisation > DNA replication > maturation > flap structure-specific endonuclease (FEN1) (1):
- LOC18103998 (flap endonuclease 1)

Cell cycle organisation > DNA replication > maturation > DNA ligase (LIG1) (1):
LOC7463320

Cell cycle organisation > DNA replication > maturation > auxiliary factor (JHS1/DNA2) (1):
LOC7463392
